# LOC105042785 targets

Organism: Elaeis guineensis
Source: PlantRegMap
Method: promoter scan with the factor's binding motif, no further support

Genes with the motif in their promoter (1619):
LOC105060870, LOC105042100, LOC105032878, LOC105049108, LOC105039795, LOC105055227, LOC105035484, LOC105058119, LOC105057026, LOC105035139, LOC105045502, LOC105054145, LOC105053366, LOC105050331, LOC105035781, LOC105038794, LOC105057332, LOC105034785, LOC105040271, LOC105053969, LOC105051583, LOC105036753, LOC105054889, LOC105061322, LOC105038119,
LOC105037380, LOC105034806, LOC105054604, LOC105050136, LOC105046820, LOC105046807, LOC105048294, LOC105051000, LOC105050427, LOC105042538, LOC105050384, LOC105053875, LOC105056930, LOC105051744, LOC105038866, LOC105037729, LOC105044082, LOC105040778, LOC105057256, LOC105048804, LOC105058983, LOC105048720, LOC105049896, LOC105034994, LOC105051660,
LOC105059033, LOC105056828, LOC105034528, LOC105050620, LOC105058065, LOC105041084, LOC105059032, LOC105034187, LOC105057636, LOC105051314, LOC105051666, LOC105033364, LOC105044988, LOC105054815, LOC105048762, LOC105048385, LOC105048615, LOC105047364, LOC105053826, LOC105059022, LOC105046574, LOC105045868, LOC105052074, LOC105045568, LOC105048608,
LOC105058798, LOC105040130, LOC105047481, LOC105058762, LOC105057485, LOC105037922, LOC105056580, LOC105060257, LOC105033361, LOC105045454, LOC105047373, LOC105046332, LOC105059508, LOC105040867, LOC105046085, LOC105059326, LOC105060598, LOC105044689, LOC105048273, LOC105058833, LOC105032256, LOC105057596, LOC105059681, LOC105049889, LOC105038107,
LOC105033063, LOC105057362, LOC105047226, LOC105044850, LOC105043638, LOC105055109, LOC105037887, LOC105038659, LOC105040206, LOC105047471, LOC105032252, LOC105036432, LOC105034861, LOC105043901, LOC105060759, LOC105042137, LOC105044759, LOC105052815, LOC105033954, LOC105041706, LOC105045824, LOC105039906, LOC105044935, LOC105043964, LOC105032249,
LOC105041792, LOC105053241, LOC105048063, LOC105033297, LOC105031973, LOC105036826, LOC105035977, LOC105039809, LOC105037173, LOC105037343, LOC105048670, LOC105050643, LOC105045344, LOC105055692, LOC105048621, LOC105045253, LOC105058355, LOC105039187, LOC105044843, LOC105047510, LOC105045054, LOC105042826, LOC105035406, LOC105055886, LOC105053310,
LOC105058707, LOC105051678, LOC105056311, LOC105054838, LOC105043362, LOC105048338, LOC105050800, LOC105045353, LOC105059484, LOC105044351, LOC105036578, LOC105038633, LOC105050732, LOC105041075, LOC105057170, LOC105058988, LOC105051573, LOC105032156, LOC105050853, LOC105058350, LOC105048590, LOC105061418, LOC105050856, LOC105056815, LOC105052394,
LOC105042945, LOC105037566, LOC105032760, LOC105058089, LOC105032583, LOC105059402, LOC105058234, LOC105047804, LOC105056785, LOC105056147, LOC105056536, LOC105047667, LOC105048635, LOC105053193, LOC105058029, LOC105032857, LOC105044949, LOC105055882, LOC105057649, LOC105043386, LOC105034004, LOC105040775, LOC105045915, LOC105042379, LOC105045798,
LOC105046016, LOC105046400, LOC105054109, LOC105046447, LOC105060669, LOC105035917, LOC105050545, LOC105042547, LOC105033489, LOC105033076, LOC105059547, LOC105056861, LOC105035607, LOC105055614, LOC105038393, LOC105057442, LOC105058764, LOC105055490, LOC105033428, LOC105046509, LOC105033392, LOC105049852, LOC105054839, LOC105044162, LOC105051664,
LOC105053601, LOC105052318, LOC105059630, LOC105055726, LOC105045959, LOC105043846, LOC105039609, LOC105041831, LOC105040555, LOC105032772, LOC105051833, LOC105047945, LOC105046756, LOC105053549, LOC105040563, LOC105040613, LOC105044583, LOC105050320, LOC105057500, LOC105059209, LOC105047253, LOC105054201, TRNAA-UGC, LOC105039781, LOC105047652,
LOC105060110, LOC105039185, LOC105053162, LOC105039991, LOC105050634, LOC105051230, LOC105052754, LOC105058366, LOC105049126, LOC105055056, LOC105039315, LOC105042114, LOC105061503, LOC105038184, LOC105057289, LOC105053789, LOC105046790, LOC105051324, LOC105044027, LOC105053433, LOC105047190, LOC105057281, LOC105042181, LOC105058106, LOC105048285,
LOC105052069, LOC105058898, LOC105058117, LOC105040712, LOC105033846, LOC105052999, LOC105046709, LOC105054241, LOC105050023, LOC105043453, LOC105033896, TRNAM-CAU, LOC105052778, LOC105051967, LOC105034663, LOC105053706, LOC105056001, LOC105032630, LOC105037926, LOC105046983, LOC105042612, LOC105044512, LOC105057240, LOC105051940, LOC105035073,
LOC105057452, LOC105042860, LOC105035343, LOC105042363, LOC105053420, LOC105041576, LOC105046620, LOC105033242, LOC105037935, LOC105040668, LOC105061052, LOC105032437, LOC105060207, LOC105046167, LOC105049111, LOC105032465, LOC105036130, LOC105059847, LOC105051868, LOC105041595, LOC105055763, LOC105048613, LOC105059452, LOC105034204, LOC105047307,
LOC105039662, LOC105056018, LOC105048164, LOC105058888, LOC105033201, LOC105059874, LOC105043253, LOC105059767, LOC105043427, LOC105034101, LOC105056051, LOC105045642, LOC105038850, LOC105049789, LOC105041802, LOC105039898, LOC105043205, LOC105056933, LOC105058532, LOC105057624, LOC105041379, LOC105054472, LOC105039466, LOC105058443, LOC105050773,
LOC105038204, LOC105055160, LOC105041774, LOC105042134, LOC105052483, LOC105044907, LOC105049874, LOC105045050, LOC105042113, LOC105043449, LOC105045811, LOC105055565, LOC105044797, LOC105057482, LOC105043144, LOC105032190, LOC105032568, LOC105057104, LOC105052389, LOC105045657, LOC105049072, LOC105037130, LOC105044647, LOC105041900, LOC105059447,
LOC105049965, LOC105043044, LOC105048647, LOC105058845, LOC105057370, LOC105053077, LOC105059221, LOC105039788, LOC105038160, LOC105060173, LOC105057401, LOC105057980, LOC105033338, LOC105051395, LOC105033890, LOC105048845, LOC105042889, LOC105039288, LOC105058643, LOC105040972, LOC105047636, LOC105044023, LOC105032822, LOC105058297, LOC105061504,
LOC105045488, LOC105037451, LOC105060526, LOC105059149, LOC105041428, LOC105040398, LOC105053964, LOC105034112, LOC105054360, LOC105038421, LOC105046087, LOC105045955, LOC105061163, LOC105039687, LOC105042814, LOC105058198, LOC105051073, LOC105059481, LOC105046896, LOC105033956, LOC105058773, LOC105046876, LOC105046048, LOC105047739, LOC105034242,
LOC105045143, LOC105032707, LOC105048509, LOC105049545, LOC105058675, LOC105044073, LOC105053649, LOC105045830, LOC105037137, LOC105055623, LOC105057425, LOC105041863, LOC105035462, LOC105039300, LOC105059603, LOC105050223, LOC105058564, LOC105041643, LOC105057763, LOC105060288, LOC105033670, LOC105055558, LOC105039418, LOC105038994, LOC105043310,
LOC105058102, LOC105043380, LOC105034662, LOC105052322, LOC105061174, LOC105041704, LOC105039256, LOC105040103, LOC105060883, LOC105034046, LOC105058419, LOC105035949, LOC105057854, LOC105038769, LOC105034926, LOC105053346, LOC105055135, LOC105060559, LOC105057905, LOC105038547, LOC105051057, LOC105060389, LOC105058640, LOC105037706, LOC105059814,
LOC105058567, LOC105047799, LOC105044625, LOC105040677, LOC105048551, LOC105041828, LOC105059840, LOC105042568, LOC105047424, LOC105055380, LOC105045288, LOC105042164, LOC105047639, LOC105048482, LOC105058326, LOC105053026, LOC105061566, LOC105046123, LOC105038027, LOC105055443, LOC105054350, LOC105051062, LOC105043158, LOC105058982, LOC105055316,
LOC105040229, LOC105034970, LOC105034034, LOC105054425, LOC105032944, LOC105037838, LOC105038717, LOC105050543, LOC105057657, LOC105042543, LOC105042641, LOC105057403, LOC105058503, LOC105050459, LOC105034432, LOC105056299, LOC105054030, LOC105037223, LOC105049526, LOC105051396, LOC105039698, LOC105039247, LOC105040275, LOC105031986, LOC105045838,
LOC105054206, LOC105056291, LOC105041281, LOC105038788, LOC105038472, LOC105040138, LOC105054512, LOC105043090, LOC105051849, LOC105054964, LOC105035310, LOC105052469, LOC105040647, LOC105032121, LOC105050516, LOC105033326, LOC105060375, LOC105048855, LOC105060244, LOC105059538, LOC105041356, LOC105043079, LOC105040122, LOC105046183, LOC105048644,
LOC105039543, LOC105053766, LOC105032044, LOC105043187, LOC105051064, LOC105050080, LOC105058752, LOC105055957, LOC105051202, LOC105060557, LOC105032983, LOC105055487, LOC105057667, LOC105032034, LOC105048171, LOC105034010, LOC105058992, LOC105042092, LOC105060993, LOC105045254, LOC105034632, LOC105050506, LOC105033494, LOC105059060, LOC105048464,
LOC105035519, LOC105032937, LOC105055350, LOC105059265, LOC105044841, LOC105051052, LOC105032127, LOC105059910, LOC105056304, LOC105043130, TRNAA-AGC, LOC105041536, LOC105058405, LOC105043963, LOC105061491, LOC105048997, LOC105045988, LOC105040012, LOC105053385, LOC105038807, LOC105060910, LOC105039612, LOC105045247, LOC105034830, LOC105054831,
LOC105039431, LOC105035670, LOC105061401, LOC105043180, LOC105050100, LOC105043665, LOC105055986, LOC105057457, LOC105059093, LOC105058150, LOC105037254, LOC105043631, LOC105057060, LOC105057623, LOC105049226, LOC105047973, LOC105056282, LOC105044532, LOC105044419, LOC105060785, LOC105050292, LOC105060720, LOC105051770, LOC105042649, LOC105046182,
LOC105056603, LOC105060252, LOC105058653, LOC105039101, LOC105038109, LOC105047605, LOC105055066, LOC105036962, LOC105049912, LOC105061549, LOC105055256, LOC105033640, LOC105034116, LOC105053868, LOC105050388, LOC105045420, LOC105032057, LOC105046299, LOC105050302, LOC105034292, LOC105050812, LOC105032081, LOC105037434, LOC105035176, LOC105033930,
LOC105056067, LOC105037860, LOC105056796, LOC105036253, LOC105050207, LOC105036205, LOC105049611, LOC105051990, LOC105036914, LOC105042027, LOC105045972, LOC105058646, LOC105035461, LOC105032557, LOC105060356, LOC105035219, LOC105047693, LOC105047614, LOC105059322, LOC105032841, LOC105044807, LOC105051922, LOC105053116, LOC105034167, LOC105035579,
LOC105054129, LOC105046948, LOC105040530, LOC105052293, LOC105054819, LOC105039635, LOC105041071, LOC105049312, LOC105041596, LOC105046661, LOC105042696, LOC105051040, LOC105058121, LOC105039678, LOC105052153, LOC105053155, LOC105057629, LOC105048640, LOC105061194, LOC105035460, LOC105046653, LOC105035815, LOC105059297, LOC105036876, LOC105033541,
LOC105058242, LOC105048964, LOC105060491, LOC105047057, LOC105041257, LOC105043961, LOC105058970, LOC105032633, LOC105052784, LOC105038664, LOC105043859, LOC105041602, LOC105036995, LOC105059045, LOC105053145, LOC105057220, LOC105041365, LOC105052319, LOC105036063, LOC105053054, LOC105055175, LOC105047878, LOC105048499, LOC105048697, LOC105053224,
LOC105035089, LOC105047665, LOC105033124, LOC105055811, LOC105037198, LOC105057852, LOC105045920, LOC105050397, LOC105041804, LOC105046551, LOC105046503, LOC105052445, LOC105045545, LOC105052574, LOC105055850, LOC105047583, LOC105035907, LOC105042657, LOC105039690, LOC105033834, LOC105038787, LOC105040294, LOC105050441, LOC105033188, LOC105050685,
LOC105054232, LOC105044525, LOC105053870, LOC105060113, LOC105057983, LOC105047989, LOC105057409, LOC105045238, LOC105034165, LOC105059889, LOC105056269, LOC105039910, LOC105045723, LOC105046829, LOC105047101, LOC105054119, LOC105048878, LOC105045511, LOC105050878, LOC105031985, LOC105044902, LOC105051776, LOC105047062, LOC105049623, LOC105033552,
LOC105043202, LOC105041604, LOC105039334, LOC105056668, LOC105061511, LOC105049616, LOC105041204, LOC105048834, LOC105037448, LOC105059841, LOC105056493, LOC105033248, LOC105045815, LOC105042374, LOC105038212, LOC105033916, LOC105050466, LOC105047524, LOC105058227, LOC105038316, LOC105035522, LOC105060178, LOC105041078, LOC105049278, LOC105052990,
LOC105042016, LOC105053200, LOC105042877, LOC105049054, LOC105043411, LOC105051155, LOC105056317, LOC105057588, LOC105052450, LOC105049052, LOC105055418, LOC105060393, LOC105049598, LOC105061055, LOC105033007, LOC105044509, LOC105058997, LOC105041315, LOC105034429, LOC105048360, LOC105054153, LOC105052226, LOC105053073, LOC105059899, LOC105038218,
LOC105049421, LOC105037298, LOC105046224, LOC105041577, LOC105050365, LOC105056247, LOC105054470, LOC105043323, LOC105059106, LOC105051224, LOC105059613, LOC105040666, LOC105055937, LOC105049673, LOC105055318, LOC105044381, LOC105045797, LOC105039600, LOC105049284, LOC105060231, LOC105038878, LOC105049882, LOC105032830, LOC105058920, LOC105048607,
LOC105032514, LOC105039657, LOC105034896, LOC105033158, LOC105033867, LOC105059129, LOC105050525, LOC105032793, LOC105041621, LOC105055153, LOC105058510, LOC105047465, LOC105041983, LOC105034148, LOC105035497, LOC105061037, LOC105049050, LOC105043236, LOC105044305, LOC105034533, LOC105055071, LOC105056530, LOC105034797, LOC105052300, TRNAY-GUA,
LOC105052609, LOC105032048, LOC105044679, LOC105052365, LOC105042703, LOC105049073, LOC105042275, LOC105052765, LOC105034029, LOC105038367, LOC105041288, LOC105039091, LOC105043131, LOC105046971, LOC105059255, LOC105050938, LOC105052552, LOC105056124, LOC105038680, LOC105041598, LOC105059200, LOC105056068, LOC105056272, LOC105055240, LOC105057350,
LOC105057848, LOC105046405, LOC105033294, LOC105061119, LOC105049756, LOC105033353, LOC105058719, LOC105043951, LOC105042112, LOC105042785, LOC105051784, LOC105034946, LOC105055576, LOC105047985, LOC105035842, LOC105053977, LOC105042938, LOC105050356, LOC105046976, LOC105040909, LOC105039103, LOC105057088, LOC105043796, LOC105049648, LOC105061431,
LOC105053698, LOC105036417, LOC105039425, LOC105052003, LOC105037417, LOC105049419, LOC105058582, LOC105044447, LOC105050408, LOC105040242, LOC105040426, LOC105054663, LOC105042665, LOC105058943, LOC105055097, LOC105055484, LOC105061141, LOC105052920, LOC105056925, LOC105048404, LOC105052994, LOC105043545, LOC105045138, LOC105047584, LOC105056151,
LOC105051969, LOC105048349, LOC105046666, LOC105060325, LOC105055551, LOC105050029, LOC105053623, LOC105032733, LOC105053545, LOC105057554, LOC105042798, LOC105043712, LOC105061516, LOC105035321, LOC105035054, LOC105046559, LOC105055431, LOC105040686, LOC105053852, LOC105055020, LOC105042964, LOC105041519, LOC105060859, LOC105043304, LOC105040284,
LOC105047633, LOC105045148, LOC105036191, LOC105043290, LOC105035061, LOC105039162, LOC105039154, LOC105059533, LOC105059271, LOC105046147, LOC105036683, LOC105032962, LOC105056532, LOC105052656, LOC105053229, LOC105032108, LOC105045203, LOC105044821, LOC105040823, LOC105053095, LOC105034083, LOC105059783, LOC105054640, LOC105037616, LOC105042097,
LOC105038145, LOC105038681, LOC105047459, LOC105045735, LOC105046008, LOC105058080, LOC105044214, LOC105048735, LOC105051100, LOC105052750, LOC105057913, LOC105050336, LOC105044237, LOC105036182, LOC105060450, LOC105045859, LOC105055192, LOC105038637, LOC105056204, LOC105058649, LOC105051322, LOC105052726, LOC105036602, LOC105033972, LOC105045059,
LOC105061580, LOC105056871, LOC105061140, LOC105038005, LOC105041899, LOC105041652, LOC105055113, LOC105058402, LOC105041230, LOC105053377, LOC105040924, LOC105048769, LOC105051055, LOC105057790, LOC105038968, LOC105041482, LOC105056682, LOC105058847, LOC105053419, LOC105047534, LOC105047782, LOC105058703, LOC105053589, LOC105055051, TRNAQ-UUG,
LOC105052518, LOC105042292, LOC105050971, LOC105057383, LOC105056716, LOC105058226, LOC105055872, LOC105038031, LOC105033347, LOC105043420, LOC105052685, LOC105060066, LOC105041160, LOC105049291, LOC105047047, LOC105057733, LOC105054019, LOC105048254, LOC105061183, LOC105056459, LOC105043305, LOC105061497, LOC105048752, LOC105057952, LOC105036116,
LOC105050195, LOC105034775, LOC105049665, LOC105040441, LOC105053992, LOC105045832, LOC105045967, LOC105050173, LOC105052912, LOC105060887, LOC105035572, LOC105059785, LOC105042900, LOC105037710, LOC105041092, LOC105042624, LOC105040955, LOC105060942, LOC105053462, LOC105048793, LOC105032213, LOC105045368, LOC105051429, LOC105051720, LOC105043037,
LOC105034346, LOC105050213, LOC105044694, LOC105061051, LOC105050163, LOC105036836, LOC105041837, LOC105055925, LOC105040009, LOC105037537, LOC105060153, LOC105043899, LOC105059834, LOC105038635, LOC105043078, LOC105050444, LOC105055476, LOC105058934, LOC105060819, LOC105046120, LOC105039330, LOC105035662, LOC105050881, LOC105054181, LOC105034275,
LOC105051150, LOC105053047, LOC105059109, LOC105051476, LOC105055189, LOC105058075, LOC105057960, LOC105056277, LOC105059985, LOC105033998, LOC105048106, LOC105050806, LOC105032718, LOC105048579, LOC105044766, LOC105038014, LOC105034141, LOC105034409, LOC105038777, LOC105045863, LOC105058577, LOC105051282, LOC105059180, LOC105032991, LOC105049203,
LOC105057326, LOC105041359, LOC105053516, LOC105046623, LOC105050426, LOC105041437, LOC105055376, LOC105038805, LOC105045769, LOC105054390, LOC105033840, LOC105049162, LOC105058332, LOC105055662, LOC105038507, LOC105043390, LOC105039902, LOC105053456, LOC105037065, LOC105047961, LOC105034313, LOC105050279, LOC105033488, LOC105061008, LOC105047766,
LOC105058118, LOC105054393, LOC105049871, LOC105048883, LOC105050930, LOC105054768, LOC105058901, LOC105055581, LOC105053404, LOC105042161, LOC105031935, LOC105038048, LOC105055630, LOC105039860, LOC105040369, LOC105047758, LOC105042638, LOC105054583, LOC105046287, LOC105038433, LOC105048070, LOC105049451, LOC105040002, LOC105055478, LOC105055130,
LOC105044328, LOC105035318, LOC105038993, LOC105039445, LOC105059288, LOC105058894, LOC105051015, LOC105047558, LOC105058099, LOC105055144, LOC105061074, LOC105045195, LOC105056002, LOC105042149, LOC105047036, LOC105055360, LOC105049123, LOC105050189, LOC105050748, LOC105034374, LOC105058380, LOC105053603, LOC105052299, LOC105045849, LOC105033207,
LOC105054840, LOC105041002, LOC105058731, LOC105038425, LOC105051700, LOC105059084, LOC105051098, LOC105036083, LOC105051531, LOC105058055, LOC105055352, LOC105050747, LOC105056155, LOC105058229, LOC105045252, LOC105051947, LOC105056150, LOC105053962, LOC105037928, LOC105038951, LOC105032845, LOC105040174, LOC105045146, LOC105056033, LOC105059472,
LOC105032140, LOC105057166, LOC105047806, LOC105043472, LOC105053778, LOC105038584, LOC105034015, LOC105041040, LOC105033394, LOC105041421, LOC105046532, LOC105056403, LOC105059478, LOC105035822, LOC105047894, LOC105058448, LOC105036984, LOC105046337, LOC105056964, LOC105048056, LOC105051238, LOC105046772, LOC105048088, LOC105051204, LOC105033166,
LOC105056363, LOC105034270, LOC105060260, LOC105032913, LOC105058498, LOC105051185, LOC105056257, LOC105038521, LOC105055640, LOC105056288, LOC105048699, LOC105041212, LOC105048468, LOC105051397, LOC105032806, LOC105035956, LOC105050072, LOC105055101, LOC105033187, LOC105050961, LOC105061429, LOC105058068, LOC105035821, LOC105058048, LOC105043267,
LOC105033225, LOC105034539, LOC105044985, LOC105044984, LOC105041653, LOC105035451, LOC105037218, LOC105056840, LOC105039680, LOC105041414, LOC105039111, LOC105036473, LOC105038676, LOC105055590, LOC105051340, LOC105051924, LOC105048526, LOC105041310, LOC105053389, LOC105036466, LOC105061001, LOC105044644, LOC105047488, LOC105042952, LOC105057465,
LOC105048756, LOC105034056, LOC105039896, LOC105037628, LOC105057923, LOC105052489, LOC105055938, LOC105044007, LOC105047970, LOC105050093, LOC105061260, LOC105041912, LOC105052087, LOC105039200, LOC105059753, LOC105047169, LOC105051961, LOC105049761, LOC105050036, LOC105039361, LOC105036165, LOC105059771, LOC105047399, LOC105037010, LOC105042977,
TRNAG-UCC, LOC105036248, LOC105044377, LOC105039846, LOC105053774, LOC105061325, LOC105042099, LOC105049461, LOC105035973, LOC105057112, LOC105053218, LOC105059529, LOC105053194, LOC105038576, LOC105054599, LOC105047551, LOC105040302, LOC105057936, LOC105044325, rpl20, LOC105056066, LOC105060775, LOC105037466, LOC105051838, LOC105050235,
LOC105036183, LOC105060435, LOC105050810, LOC105033099, LOC105049346, LOC105045224, LOC105054231, LOC105040608, LOC105040455, LOC105039221, LOC105051406, LOC105058631, LOC105045690, LOC105032612, LOC105035259, LOC105038670, LOC105044928, LOC105052739, LOC105038268, LOC105034238, LOC105044773, LOC105050670, LOC105047606, LOC105060432, LOC105058849,
LOC105033056, LOC105041928, LOC105039003, LOC105038222, LOC105047450, LOC105043375, LOC105040990, LOC105051486, LOC105054437, LOC105040202, LOC105042975, LOC105051605, LOC105053204, LOC105055340, LOC105053794, LOC105052272, LOC105042138, LOC105054953, LOC105040822, LOC105058058, LOC105035816, LOC105053022, LOC105040565, LOC105032812, LOC105038195,
LOC105057856, LOC105032259, LOC105055988, LOC105047988, LOC105059701, LOC105041086, LOC105034448, LOC105058459, LOC105035933, LOC105038386, LOC105032402, LOC105053134, LOC105045880, LOC105042603, LOC105036961, LOC105035534, LOC105051357, LOC105056807, LOC105038185, LOC105040492, LOC105035151, LOC105050965, LOC105043438, LOC105040151, LOC105050498,
LOC105060154, LOC105037759, LOC105061016, LOC105040120, LOC105041705, LOC105035463, LOC105038376, LOC105060860, LOC105048874, LOC105048232, LOC105057151, LOC105035500, LOC105050494, LOC105059343, LOC105039093, LOC105036520, LOC105048949, LOC105055926, LOC105045290, LOC105050371, LOC105045596, LOC105037879, LOC105056437, LOC105059070, LOC105042632,
LOC105044523, LOC105032221, LOC105047777, LOC105044078, LOC105036072, LOC105055456, LOC105058441, LOC105047085, LOC105060334, LOC105044507, LOC105035466, LOC105034885, LOC105038205, LOC105059316, LOC105057433, LOC105039266, LOC105052021, LOC105042655, LOC105053957, LOC105039966, LOC105048086, LOC105051497, LOC105035685, LOC105038097, LOC105042053,
LOC105044449, LOC105060229, LOC105031934, LOC105036211, LOC105043129, LOC105042613, LOC105045032, LOC105059052, LOC105058025, LOC105061059, LOC105041021, LOC105050504, LOC105045530, LOC105046705, LOC105055497, LOC105045357, LOC105051818, LOC105054449, LOC105039253, LOC105052533, LOC105033925, LOC105049679, LOC105047037, LOC105044291, LOC105059075,
LOC105046662, LOC105041645, LOC105060023, LOC105037335, LOC105039992, LOC105049607, LOC105059223, LOC105044043, LOC105047937, LOC105049040, LOC105048929, LOC105033348, LOC105050714, LOC105043632, LOC105042722, LOC105041970, LOC105032835, LOC105058124, LOC105033413, LOC105044810, LOC105055194, LOC105039845, LOC105042805, LOC105058301, LOC105037745,
LOC105041636, LOC105060893, LOC105040944, LOC105056645, LOC105044957, LOC105059661, LOC105044811, LOC105045225, LOC105034962, LOC105050997, LOC105059408, LOC105044664, LOC105042061, LOC105051768, LOC105046216, LOC105038953, LOC105057161, LOC105053337, LOC105047209, LOC105049351, LOC105034525, LOC105040506, LOC105032477, LOC105032008, LOC105039282,
LOC105048990, LOC105046610, LOC105033482, LOC105055033, LOC105035328, LOC105047529, LOC105038536, LOC105034807, LOC105055447, LOC105046010, LOC105041151, LOC105055289, LOC105054935, LOC105058530, LOC105061558, LOC105053412, LOC105047997, LOC105055433, LOC105057378, LOC105047317, LOC105039952, LOC105032859, TRNAC-GCA, LOC105046357, LOC105060890,
LOC105055269, LOC105035213, LOC105054811, LOC105035313, LOC105043443, LOC105059373, LOC105043533, LOC105052516, LOC105045402, LOC105039190, LOC105048729, LOC105055693, LOC105054622, LOC105044614, LOC105052556, LOC105060350, LOC105055079, LOC105060514, LOC105051109

Product: transcription factor TCP7
